Dimethylallyl diphosphate biosynthesis in Porphyromonas levii

Class: Isoprenoid biosynthesis. Proteins placed by automatic annotation (unreviewed entries).

Sub-pathway: dimethylallyl diphosphate from (2E)-4-hydroxy-3-methylbutenyl diphosphate
Step 1 of 1: 4-hydroxy-3-methylbut-2-enyl diphosphate reductase (EC 1.17.7.4). Genes: cmk (E4P47_06710, A0A4Y8WN38)
  dimethylallyl diphosphate + 2 oxidized [2Fe-2S]-[ferredoxin] + H2O = (2E)-4-hydroxy-3-methylbut-2-enyl diphosphate + 2 reduced [2Fe-2S]-[ferredoxin] + 2 H(+) [RHEA:24825]
  isopentenyl diphosphate + 2 oxidized [2Fe-2S]-[ferredoxin] + H2O = (2E)-4-hydroxy-3-methylbut-2-enyl diphosphate + 2 reduced [2Fe-2S]-[ferredoxin] + 2 H(+) [RHEA:24488]
